MapMan bin: External stimuli response > pathogen > pattern-triggered immunity (PTI) network > nematode elicitor response > receptor protein kinase (NILR)
Species: Cardamine hirsuta
Database: MapMan bin assignment (PLAZA 5.0)
Identifier: 26.9.1.3.1
Parent bin: External stimuli response > pathogen > pattern-triggered immunity (PTI) network > nematode elicitor response

Genes assigned to this bin (1):
- CARHR289450
